LAGE3: predicted functional interactions
Reactome functional interaction network. Organism: Homo sapiens.

- LAGE3 has a predicted functional interaction (classifier score) with OSGEPL1 (0.90), POP7 (0.91).